AGORA2 Slackia equolifaciens DSM 24851: Transport, extracellular
Organism: Slackia equolifaciens DSM 24851
95 reactions and 46 genes.

- 4-hydroxybenzoate [extracellular space] + proton [extracellular space] <=> 4-hydroxybenzoate [cytosol] + proton [cytosol]. 4-Hydroxybenzoate transport via proton symport, no gene assigned. MetaNetX MNXR5264.
- Acetate [extracellular space] <=> Acetate [cytosol]. acetate transporter, no gene assigned.
- L-alanyl-L-aspartate [extracellular space] + ATP [cytosol] + Water [cytosol] => ADP [cytosol] + L-alanyl-L-aspartate [cytosol] + proton [cytosol] + hydrogenphosphate [cytosol]. L-alanyl-L-aspartate transport via ABC system, encoded by Slackia_equolifaciens_DSM_24851__.RAST.CDS.2021 or Slackia_equolifaciens_DSM_24851__.RAST.CDS.2321 or Slackia_equolifaciens_DSM_24851__.RAST.CDS.21. MetaNetX MNXR66728.
- L-alanyl-L-glutamine [extracellular space] + ATP [cytosol] + Water [cytosol] => ADP [cytosol] + L-alanyl-L-glutamine [cytosol] + proton [cytosol] + hydrogenphosphate [cytosol]. L-alanyl-L-glutamine transport via ABC system, encoded by Slackia_equolifaciens_DSM_24851__.RAST.CDS.2021 or Slackia_equolifaciens_DSM_24851__.RAST.CDS.2321 or Slackia_equolifaciens_DSM_24851__.RAST.CDS.21. MetaNetX MNXR66733.
- L-alanyl-L-glutamate [extracellular space] + ATP [cytosol] + Water [cytosol] => ADP [cytosol] + L-alanyl-L-glutamate [cytosol] + proton [cytosol] + hydrogenphosphate [cytosol]. L-alanyl-L-glutamate transport via ABC system, encoded by Slackia_equolifaciens_DSM_24851__.RAST.CDS.2021 or Slackia_equolifaciens_DSM_24851__.RAST.CDS.2321 or Slackia_equolifaciens_DSM_24851__.RAST.CDS.21. MetaNetX MNXR27782.
- L-alanylglycine [extracellular space] + ATP [cytosol] + Water [cytosol] => ADP [cytosol] + L-alanylglycine [cytosol] + proton [cytosol] + hydrogenphosphate [cytosol]. L-alanylglycine transport via ABC system, encoded by Slackia_equolifaciens_DSM_24851__.RAST.CDS.2021 or Slackia_equolifaciens_DSM_24851__.RAST.CDS.2321 or Slackia_equolifaciens_DSM_24851__.RAST.CDS.21. MetaNetX MNXR66734.
- L-alanyl-L-histidine [extracellular space] + ATP [cytosol] + Water [cytosol] => ADP [cytosol] + L-alanyl-L-histidine [cytosol] + proton [cytosol] + hydrogenphosphate [cytosol]. L-alanyl-L-histidine transport via ABC system, encoded by Slackia_equolifaciens_DSM_24851__.RAST.CDS.2021 or Slackia_equolifaciens_DSM_24851__.RAST.CDS.2321 or Slackia_equolifaciens_DSM_24851__.RAST.CDS.21. MetaNetX MNXR66735.
- L-alanyl-L-leucine [extracellular space] + ATP [cytosol] + Water [cytosol] => ADP [cytosol] + L-alanyl-L-leucine [cytosol] + proton [cytosol] + hydrogenphosphate [cytosol]. L-alanyl-L-leucine transport via ABC system, encoded by Slackia_equolifaciens_DSM_24851__.RAST.CDS.2021 or Slackia_equolifaciens_DSM_24851__.RAST.CDS.2321 or Slackia_equolifaciens_DSM_24851__.RAST.CDS.21. MetaNetX MNXR66736.
- L-alanyl-L-threonine [extracellular space] + ATP [cytosol] + Water [cytosol] => ADP [cytosol] + L-alanyl-L-threonine [cytosol] + proton [cytosol] + hydrogenphosphate [cytosol]. L-alanyl-L-threonine transport via ABC system, encoded by Slackia_equolifaciens_DSM_24851__.RAST.CDS.2021 or Slackia_equolifaciens_DSM_24851__.RAST.CDS.2321 or Slackia_equolifaciens_DSM_24851__.RAST.CDS.21. MetaNetX MNXR79909.
- L-alanine [extracellular space] + proton [extracellular space] <=> L-alanine [cytosol] + proton [cytosol]. L-Alanine Reversible Transport via Proton Symport, no gene assigned. MetaNetX MNXR95704.
- Allantoin [extracellular space] + proton [extracellular space] <=> Allantoin [cytosol] + proton [cytosol]. Allatoin transport in via proton symport, encoded by Slackia_equolifaciens_DSM_24851__.RAST.CDS.708 or Slackia_equolifaciens_DSM_24851__.RAST.CDS.295. MetaNetX MNXR81660.
- L-asparagine [extracellular space] + proton [extracellular space] <=> L-asparagine [cytosol] + proton [cytosol]. L-asparagine reversible transport via proton symport, no gene assigned. MetaNetX MNXR849.
- L-aspartate [extracellular space] + proton [extracellular space] <=> L-aspartate [cytosol] + proton [cytosol]. L-aspartate reversible transport via proton symport, no gene assigned. MetaNetX MNXR873.
- ATP [cytosol] + Biotin [extracellular space] + Water [cytosol] => ADP [cytosol] + Biotin [cytosol] + proton [cytosol] + hydrogenphosphate [cytosol]. Biotin transport via ABC system, encoded by Slackia_equolifaciens_DSM_24851__.RAST.CDS.1062. MetaNetX MNXR27598.
- ATP [cytosol] + butanesulfonate [extracellular space] + Water [cytosol] => ADP [cytosol] + butanesulfonate [cytosol] + proton [cytosol] + hydrogenphosphate [cytosol]. butanesulfonate transport via ABC system, encoded by Slackia_equolifaciens_DSM_24851__.RAST.CDS.1026 and unknown genes. MetaNetX MNXR55116.
- Benzamide [extracellular space] + proton [extracellular space] <=> Benzamide [cytosol] + proton [cytosol]. Benzamide transport via proton symport, no gene assigned.
- benzoate [cytosol] => benzoate [extracellular space]. beta-glucuronidase reaction product export Benzoate, no gene assigned.
- calcium(2+) [extracellular space] + proton [cytosol] => calcium(2+) [cytosol] + proton [extracellular space]. Calcium transport via proton antiport, irreversible, no gene assigned. MetaNetX MNXR1036.
- ATP [cytosol] + Cadmium [cytosol] + Water [cytosol] => ADP [cytosol] + Cadmium [extracellular space] + proton [cytosol] + hydrogenphosphate [cytosol]. cadmium transport out via ABC system (EC 3.6.3.3, 3.6.3.46), encoded by Slackia_equolifaciens_DSM_24851__.RAST.CDS.895 or Slackia_equolifaciens_DSM_24851__.RAST.CDS.1501 or Slackia_equolifaciens_DSM_24851__.RAST.CDS.2354 or Slackia_equolifaciens_DSM_24851__.RAST.CDS.781 or Slackia_equolifaciens_DSM_24851__.RAST.CDS.782. MetaNetX MNXR19981.
- ATP [cytosol] + L-cysteinylglycine [extracellular space] + Water [cytosol] => ADP [cytosol] + L-cysteinylglycine [cytosol] + proton [cytosol] + hydrogenphosphate [cytosol]. L-cysteinylglycine transport via ABC system, encoded by Slackia_equolifaciens_DSM_24851__.RAST.CDS.2021 or Slackia_equolifaciens_DSM_24851__.RAST.CDS.2321 or Slackia_equolifaciens_DSM_24851__.RAST.CDS.21. MetaNetX MNXR1130.
- Carbon dioxide [extracellular space] <=> Carbon dioxide [cytosol]. CO2 Transporter via Diffusion, no gene assigned. MetaNetX MNXR96810.
- Co2+ [cytosol] <=> Co2+ [extracellular space]. cobalt transport in/out via permease (no H+), no gene assigned. MetaNetX MNXR82021.
- cytosine [extracellular space] + proton [extracellular space] => cytosine [cytosol] + proton [cytosol]. cytosine transport in via proton symport, encoded by Slackia_equolifaciens_DSM_24851__.RAST.CDS.295 or Slackia_equolifaciens_DSM_24851__.RAST.CDS.708.
- meso-2,6-Diaminoheptanedioate [extracellular space] + ATP [cytosol] + Water [cytosol] => meso-2,6-Diaminoheptanedioate [cytosol] + ADP [cytosol] + proton [cytosol] + hydrogenphosphate [cytosol]. M-diaminopimelic acid ABC transport, no gene assigned. MetaNetX MNXR1433.
- ATP [cytosol] + ethanesulfonate [extracellular space] + Water [cytosol] => ADP [cytosol] + ethanesulfonate [cytosol] + proton [cytosol] + hydrogenphosphate [cytosol]. ethanesulfonate transport via ABC system, encoded by unknown genes and Slackia_equolifaciens_DSM_24851__.RAST.CDS.1026. MetaNetX MNXR68817.
- ATP [cytosol] + Fe2+ [extracellular space] + Water [cytosol] => ADP [cytosol] + Fe2+ [cytosol] + proton [cytosol] + hydrogenphosphate [cytosol]. iron (II) transport via ABC system, encoded by Slackia_equolifaciens_DSM_24851__.RAST.CDS.335 or Slackia_equolifaciens_DSM_24851__.RAST.CDS.2371. MetaNetX MNXR2211.
- ATP [cytosol] + Fe3+ [extracellular space] + Water [cytosol] => ADP [cytosol] + Fe3+ [cytosol] + proton [cytosol] + hydrogenphosphate [cytosol]. iron (III) transport via ABC system (EC 3.6.3.30), no gene assigned. MetaNetX MNXR2227.
- Folate [extracellular space] + proton [extracellular space] <=> Folate [cytosol] + proton [cytosol]. Folate Transport via Proton Symport, no gene assigned. MetaNetX MNXR99612.
- Formate [extracellular space] + proton [extracellular space] <=> Formate [cytosol] + proton [cytosol]. formate transport in via proton symport, encoded by Slackia_equolifaciens_DSM_24851__.RAST.CDS.1564. MetaNetX MNXR2278.
- L-glutamate [extracellular space] + proton [extracellular space] <=> L-glutamate [cytosol] + proton [cytosol]. L-glutamate transport via proton symport, reversible, encoded by Slackia_equolifaciens_DSM_24851__.RAST.CDS.1325 or Slackia_equolifaciens_DSM_24851__.RAST.CDS.1010. MetaNetX MNXR31615.
- ATP [cytosol] + Glycyl-L-asparagine [extracellular space] + Water [cytosol] => ADP [cytosol] + Glycyl-L-asparagine [cytosol] + proton [cytosol] + hydrogenphosphate [cytosol]. Glycyl-L-asparagine transport via ABC system, encoded by Slackia_equolifaciens_DSM_24851__.RAST.CDS.2021 or Slackia_equolifaciens_DSM_24851__.RAST.CDS.2321 or Slackia_equolifaciens_DSM_24851__.RAST.CDS.21. MetaNetX MNXR66738.
- ATP [cytosol] + Glycyl-L-aspartate [extracellular space] + Water [cytosol] => ADP [cytosol] + Glycyl-L-aspartate [cytosol] + proton [cytosol] + hydrogenphosphate [cytosol]. Glycyl-L-aspartate transport via ABC system, encoded by Slackia_equolifaciens_DSM_24851__.RAST.CDS.2021 or Slackia_equolifaciens_DSM_24851__.RAST.CDS.2321 or Slackia_equolifaciens_DSM_24851__.RAST.CDS.21. MetaNetX MNXR66732.
- ATP [cytosol] + Gly-Cys [extracellular space] + Water [cytosol] => ADP [cytosol] + Gly-Cys [cytosol] + proton [cytosol] + hydrogenphosphate [cytosol]. Gly-Cys ABC transporter, encoded by Slackia_equolifaciens_DSM_24851__.RAST.CDS.2021 or Slackia_equolifaciens_DSM_24851__.RAST.CDS.2321 or Slackia_equolifaciens_DSM_24851__.RAST.CDS.21. MetaNetX MNXR29608.
- ATP [cytosol] + Glycyl-L-glutamine [extracellular space] + Water [cytosol] => ADP [cytosol] + Glycyl-L-glutamine [cytosol] + proton [cytosol] + hydrogenphosphate [cytosol]. Glycyl-L-glutamine transport via ABC system, encoded by Slackia_equolifaciens_DSM_24851__.RAST.CDS.2021 or Slackia_equolifaciens_DSM_24851__.RAST.CDS.2321 or Slackia_equolifaciens_DSM_24851__.RAST.CDS.21. MetaNetX MNXR66739.
- ATP [cytosol] + Glycyl-L-glutamate [extracellular space] + Water [cytosol] => ADP [cytosol] + Glycyl-L-glutamate [cytosol] + proton [cytosol] + hydrogenphosphate [cytosol]. Glycyl-L-glutamate transport via ABC system, encoded by Slackia_equolifaciens_DSM_24851__.RAST.CDS.2021 or Slackia_equolifaciens_DSM_24851__.RAST.CDS.2321 or Slackia_equolifaciens_DSM_24851__.RAST.CDS.21. MetaNetX MNXR66729.
- Glycylleucine [extracellular space] + proton [extracellular space] => Glycylleucine [cytosol] + proton [cytosol]. Transport of Glycylleucine by the Apical Pept1 Amino Acid Transporters, encoded by Slackia_equolifaciens_DSM_24851__.RAST.CDS.2021 or Slackia_equolifaciens_DSM_24851__.RAST.CDS.2321 or Slackia_equolifaciens_DSM_24851__.RAST.CDS.21. MetaNetX MNXR100350.
- ATP [cytosol] + Glycyl-L-methionine [extracellular space] + Water [cytosol] => ADP [cytosol] + Glycyl-L-methionine [cytosol] + proton [cytosol] + hydrogenphosphate [cytosol]. Glycyl-L-methionine transport via ABC system, encoded by Slackia_equolifaciens_DSM_24851__.RAST.CDS.2021 or Slackia_equolifaciens_DSM_24851__.RAST.CDS.2321 or Slackia_equolifaciens_DSM_24851__.RAST.CDS.21. MetaNetX MNXR66730.
- ATP [cytosol] + Glycylphenylalanine [extracellular space] + Water [cytosol] => ADP [cytosol] + Glycylphenylalanine [cytosol] + proton [cytosol] + hydrogenphosphate [cytosol]. Glycyl-L-phenylalanine transport via ABC system, encoded by Slackia_equolifaciens_DSM_24851__.RAST.CDS.2021 or Slackia_equolifaciens_DSM_24851__.RAST.CDS.2321 or Slackia_equolifaciens_DSM_24851__.RAST.CDS.21. MetaNetX MNXR29610.
- ATP [cytosol] + Glycylproline [extracellular space] + Water [cytosol] => ADP [cytosol] + Glycylproline [cytosol] + proton [cytosol] + hydrogenphosphate [cytosol]. Glycyl-L-proline transport via ABC system, encoded by Slackia_equolifaciens_DSM_24851__.RAST.CDS.2021 or Slackia_equolifaciens_DSM_24851__.RAST.CDS.2321 or Slackia_equolifaciens_DSM_24851__.RAST.CDS.21. MetaNetX MNXR27780.
- ATP [cytosol] + Glycyl-L-tyrosine [extracellular space] + Water [cytosol] => ADP [cytosol] + Glycyl-L-tyrosine [cytosol] + proton [cytosol] + hydrogenphosphate [cytosol]. Glycyl-L-tyrosine transport via ABC system, encoded by Slackia_equolifaciens_DSM_24851__.RAST.CDS.2021 or Slackia_equolifaciens_DSM_24851__.RAST.CDS.2321 or Slackia_equolifaciens_DSM_24851__.RAST.CDS.21. MetaNetX MNXR29611.
- Water [extracellular space] <=> Water [cytosol]. H2O Transport via Diffusion, no gene assigned. MetaNetX MNXR98641.
- ATP [cytosol] + Water [cytosol] + Protoheme [extracellular space] => ADP [cytosol] + proton [cytosol] + Protoheme [cytosol] + hydrogenphosphate [cytosol]. Heme transport via ABC system (EC 3.6.3.41), no gene assigned. MetaNetX MNXR76153.
- ATP [cytosol] + Water [cytosol] + hexanesulfonate [extracellular space] => ADP [cytosol] + proton [cytosol] + hexanesulfonate [cytosol] + hydrogenphosphate [cytosol]. hexanesulfonate transport via ABC system, encoded by unknown genes and Slackia_equolifaciens_DSM_24851__.RAST.CDS.1026. MetaNetX MNXR79916.
- ATP [cytosol] + Water [cytosol] + Hg2+ [cytosol] => ADP [cytosol] + proton [cytosol] + Hg2+ [extracellular space] + hydrogenphosphate [cytosol]. Mercury (Hg+2) ABC transporter, encoded by Slackia_equolifaciens_DSM_24851__.RAST.CDS.781 or Slackia_equolifaciens_DSM_24851__.RAST.CDS.2354 or Slackia_equolifaciens_DSM_24851__.RAST.CDS.782 or Slackia_equolifaciens_DSM_24851__.RAST.CDS.1501 or Slackia_equolifaciens_DSM_24851__.RAST.CDS.895. MetaNetX MNXR2956.
- Hypoxanthine [extracellular space] <=> Hypoxanthine [cytosol]. Hypoxanthine Transport, encoded by Slackia_equolifaciens_DSM_24851__.RAST.CDS.1974. MetaNetX MNXR100749.
- proton [extracellular space] + L-isoleucine [extracellular space] <=> proton [cytosol] + L-isoleucine [cytosol]. L-isoleucine reversible transport via proton symport, encoded by Slackia_equolifaciens_DSM_24851__.RAST.CDS.1916. MetaNetX MNXR3095.
- ATP [cytosol] + Water [cytosol] + Isethionic acid [extracellular space] => ADP [cytosol] + proton [cytosol] + Isethionic acid [cytosol] + hydrogenphosphate [cytosol]. isethionate transport via ABC system, encoded by Slackia_equolifaciens_DSM_24851__.RAST.CDS.1026 and unknown genes. MetaNetX MNXR3136.
- L-cysteate(1-) [extracellular space] + ATP [cytosol] + Water [cytosol] => L-cysteate(1-) [cytosol] + ADP [cytosol] + proton [cytosol] + hydrogenphosphate [cytosol]. L-cysteate transport via ABC system, encoded by unknown genes and Slackia_equolifaciens_DSM_24851__.RAST.CDS.1026. MetaNetX MNXR27800.
- proton [extracellular space] + L-leucine [extracellular space] <=> proton [cytosol] + L-leucine [cytosol]. L-leucine reversible transport via proton symport, encoded by Slackia_equolifaciens_DSM_24851__.RAST.CDS.1916. MetaNetX MNXR3223.
- ATP [cytosol] + Water [cytosol] + L-methionyl-L-alanine [extracellular space] => ADP [cytosol] + proton [cytosol] + L-methionyl-L-alanine [cytosol] + hydrogenphosphate [cytosol]. L-methionyl-L-alanine transport via ABC system, encoded by Slackia_equolifaciens_DSM_24851__.RAST.CDS.2021 or Slackia_equolifaciens_DSM_24851__.RAST.CDS.2321 or Slackia_equolifaciens_DSM_24851__.RAST.CDS.21. MetaNetX MNXR79907.
- ATP [cytosol] + Water [cytosol] + D-Methionine [extracellular space] => ADP [cytosol] + proton [cytosol] + D-Methionine [cytosol] + hydrogenphosphate [cytosol]. D-methionine transport via ABC system, encoded by Slackia_equolifaciens_DSM_24851__.RAST.CDS.1446 and Slackia_equolifaciens_DSM_24851__.RAST.CDS.1445 and unknown gene. MetaNetX MNXR3489.
- ATP [cytosol] + Water [cytosol] + L-Methionine Sulfoxide [extracellular space] => ADP [cytosol] + proton [cytosol] + L-Methionine Sulfoxide [cytosol] + hydrogenphosphate [cytosol]. L-methionine S-oxide transport via ABC system, encoded by unknown gene and Slackia_equolifaciens_DSM_24851__.RAST.CDS.1445 and Slackia_equolifaciens_DSM_24851__.RAST.CDS.1446. MetaNetX MNXR3496.
- ATP [cytosol] + Water [cytosol] + L-methionine-R-sulfoxide [extracellular space] => ADP [cytosol] + proton [cytosol] + L-methionine-R-sulfoxide [cytosol] + hydrogenphosphate [cytosol]. L-methionine R-oxide transport via ABC system, encoded by Slackia_equolifaciens_DSM_24851__.RAST.CDS.1445 and unknown gene and Slackia_equolifaciens_DSM_24851__.RAST.CDS.1446. MetaNetX MNXR27805.
- ATP [cytosol] + Water [cytosol] + L-methionine [extracellular space] => ADP [cytosol] + proton [cytosol] + L-methionine [cytosol] + hydrogenphosphate [cytosol]. L-methionine transport via ABC system, encoded by unknown gene and Slackia_equolifaciens_DSM_24851__.RAST.CDS.1445 and Slackia_equolifaciens_DSM_24851__.RAST.CDS.1446. MetaNetX MNXR3503.
- ATP [cytosol] + Water [cytosol] + magnesium [extracellular space] => ADP [cytosol] + proton [cytosol] + magnesium [cytosol] + hydrogenphosphate [cytosol]. magnesium transport via ABC system (EC 3.6.3.2), no gene assigned. MetaNetX MNXR3513.
- Menaquinone 7 [extracellular space] => Menaquinone 7 [cytosol]. Menaquinone secretion (menaquinone 7), no gene assigned. MetaNetX MNXR80882.
- proton [extracellular space] + Mn2+ [extracellular space] => proton [cytosol] + Mn2+ [cytosol]. manganese transport in via proton symport, encoded by Slackia_equolifaciens_DSM_24851__.RAST.CDS.1777. MetaNetX MNXR69476.
- ATP [cytosol] + Water [cytosol] + Molybdate [extracellular space] => ADP [cytosol] + proton [cytosol] + Molybdate [cytosol] + hydrogenphosphate [cytosol]. molybdate transport via ABC system (EC 3.6.3.29), encoded by Slackia_equolifaciens_DSM_24851__.RAST.CDS.151. MetaNetX MNXR3623.
- ATP [cytosol] + Water [cytosol] + 3-(n-Morpholino)Propanesulfonic Acid [extracellular space] => ADP [cytosol] + proton [cytosol] + 3-(n-Morpholino)Propanesulfonic Acid [cytosol] + hydrogenphosphate [cytosol]. MOPS transport via ABC system, encoded by Slackia_equolifaciens_DSM_24851__.RAST.CDS.1026 and unknown genes. MetaNetX MNXR79918.
- ATP [cytosol] + Water [cytosol] + methanesulfonate [extracellular space] => ADP [cytosol] + proton [cytosol] + methanesulfonate [cytosol] + hydrogenphosphate [cytosol]. methanesulfonate transport via ABC system (periplasm), encoded by unknown genes and Slackia_equolifaciens_DSM_24851__.RAST.CDS.1026. MetaNetX MNXR3635.
- proton [cytosol] + Nicotinate [cytosol] <=> proton [extracellular space] + Nicotinate [extracellular space]. Nicotinic acid transport by proton symport reversible, no gene assigned.
- proton [extracellular space] + Sodium [cytosol] <=> proton [cytosol] + Sodium [extracellular space]. Sodium Proton Antiporter (H:Na Is 1:1), encoded by Slackia_equolifaciens_DSM_24851__.RAST.CDS.2242 or (Slackia_equolifaciens_DSM_24851__.RAST.CDS.1875 or Slackia_equolifaciens_DSM_24851__.RAST.CDS.1426) or ((Slackia_equolifaciens_DSM_24851__.RAST.CDS.1875 or Slackia_equolifaciens_DSM_24851__.RAST.CDS.1426) and Slackia_equolifaciens_DSM_24851__.RAST.CDS.701). MetaNetX MNXR101803.
- Ammonium [extracellular space] <=> Ammonium [cytosol]. Transport of Ammonium ion (EC 3.2.1.18), no gene assigned. MetaNetX MNXR82602.
- ATP [cytosol] + Water [cytosol] + Nitrate [extracellular space] => ADP [cytosol] + proton [cytosol] + Nitrate [cytosol] + hydrogenphosphate [cytosol]. nitrate transport via ABC system, encoded by Slackia_equolifaciens_DSM_24851__.RAST.CDS.962. MetaNetX MNXR19979.
- O2 [extracellular space] => O2 [cytosol]. O2 transport in via diffusion, no gene assigned.
- proton [extracellular space] + octadecanoate (n-C18:0) [extracellular space] => proton [cytosol] + octadecanoate (n-C18:0) [cytosol]. Octadecanoate transport via proton symport, no gene assigned. MetaNetX MNXR3943.
- ATP [cytosol] + Water [cytosol] + Lead [cytosol] => ADP [cytosol] + proton [cytosol] + Lead [extracellular space] + hydrogenphosphate [cytosol]. Lead (Pb+2) ABC transporter, encoded by Slackia_equolifaciens_DSM_24851__.RAST.CDS.2354 or Slackia_equolifaciens_DSM_24851__.RAST.CDS.781 or Slackia_equolifaciens_DSM_24851__.RAST.CDS.782 or Slackia_equolifaciens_DSM_24851__.RAST.CDS.895 or Slackia_equolifaciens_DSM_24851__.RAST.CDS.1501. MetaNetX MNXR94339.
- ATP [cytosol] + Water [cytosol] + hydrogenphosphate [extracellular space] => ADP [cytosol] + proton [cytosol] + 2 hydrogenphosphate [cytosol]. phosphate transport via ABC system (EC 3.6.3.27), encoded by Slackia_equolifaciens_DSM_24851__.RAST.CDS.1047 and Slackia_equolifaciens_DSM_24851__.RAST.CDS.1044 and Slackia_equolifaciens_DSM_24851__.RAST.CDS.1045 and Slackia_equolifaciens_DSM_24851__.RAST.CDS.1046. MetaNetX MNXR4293.
- proton [extracellular space] + hydrogenphosphate [extracellular space] <=> proton [cytosol] + hydrogenphosphate [cytosol]. Transport of Orthophosphate (EC 3.2.1.18), encoded by Slackia_equolifaciens_DSM_24851__.RAST.CDS.2035 or Slackia_equolifaciens_DSM_24851__.RAST.CDS.407. MetaNetX MNXR4295.
- Sodium [extracellular space] + (R)-Pantothenate [extracellular space] => Sodium [cytosol] + (R)-Pantothenate [cytosol]. Pantothenate sodium symporter, encoded by Slackia_equolifaciens_DSM_24851__.RAST.CDS.2119. MetaNetX MNXR103054.
- proton [cytosol] + Diphosphate [cytosol] => proton [extracellular space] + Diphosphate [extracellular space]. Diphosphate export via proton symport, encoded by Slackia_equolifaciens_DSM_24851__.RAST.CDS.407 or Slackia_equolifaciens_DSM_24851__.RAST.CDS.2035. MetaNetX MNXR29077.
- Sodium [extracellular space] + L-proline [extracellular space] <=> Sodium [cytosol] + L-proline [cytosol]. proline transporter, encoded by Slackia_equolifaciens_DSM_24851__.RAST.CDS.1573 or Slackia_equolifaciens_DSM_24851__.RAST.CDS.571. MetaNetX MNXR4455.
- proton [extracellular space] + Riboflavin [extracellular space] <=> proton [cytosol] + Riboflavin [cytosol]. riboflavin transport in via proton symport reversible, encoded by Slackia_equolifaciens_DSM_24851__.RAST.CDS.2215. MetaNetX MNXR4624.
- proton [extracellular space] + L-serine [extracellular space] <=> proton [cytosol] + L-serine [cytosol]. L-serine reversible transport via proton symport, no gene assigned. MetaNetX MNXR104352.
- ATP [cytosol] + Water [cytosol] + Siroheme [extracellular space] => ADP [cytosol] + proton [cytosol] + hydrogenphosphate [cytosol] + Siroheme [cytosol]. Siroheme transport via ABC system, no gene assigned.
- proton [extracellular space] + sulfate [extracellular space] <=> proton [cytosol] + sulfate [cytosol]. sulfate transport in via proton symport, no gene assigned. MetaNetX MNXR4870.
- ATP [cytosol] + Water [cytosol] + Spermidine [extracellular space] => ADP [cytosol] + proton [cytosol] + hydrogenphosphate [cytosol] + Spermidine [cytosol]. spermidine transport via ABC system (EC 3.6.3.31), no gene assigned. MetaNetX MNXR29075.
- proton [extracellular space] + Succinate [extracellular space] <=> proton [cytosol] + Succinate [cytosol]. succinate transport via proton symport, no gene assigned. MetaNetX MNXR4949.
- ATP [cytosol] + Water [cytosol] + sulfoacetate [extracellular space] => ADP [cytosol] + proton [cytosol] + hydrogenphosphate [cytosol] + sulfoacetate [cytosol]. sulfoacetate transport via ABC system, encoded by Slackia_equolifaciens_DSM_24851__.RAST.CDS.1026 and unknown genes. MetaNetX MNXR4964.
- ATP [cytosol] + Water [cytosol] + Taurine [extracellular space] => ADP [cytosol] + proton [cytosol] + hydrogenphosphate [cytosol] + Taurine [cytosol]. taurine transport via ABC system (EC 3.6.3.36), encoded by (Slackia_equolifaciens_DSM_24851__.RAST.CDS.1026 and unknown genes or Slackia_equolifaciens_DSM_24851__.RAST.CDS.962. MetaNetX MNXR4988.
- proton [extracellular space] + Thymidine [extracellular space] <=> proton [cytosol] + Thymidine [cytosol]. Thymidine Transport in via Proton Symport Reversible, no gene assigned. MetaNetX MNXR5042.
- proton [cytosol] + Thiamin [extracellular space] <=> proton [extracellular space] + Thiamin [cytosol]. Thiamine Transport in via Proton Antiport, encoded by Slackia_equolifaciens_DSM_24851__.RAST.CDS.708 or Slackia_equolifaciens_DSM_24851__.RAST.CDS.295. MetaNetX MNXR104829.
- proton [extracellular space] + L-tryptophan [extracellular space] <=> proton [cytosol] + L-tryptophan [cytosol]. L-tryptophan reversible transport via proton symport, no gene assigned. MetaNetX MNXR5145.
- proton [extracellular space] + L-tyrosine [extracellular space] <=> proton [cytosol] + L-tyrosine [cytosol]. L-tyrosine reversible transport via proton symport, no gene assigned. MetaNetX MNXR5180.
- proton [extracellular space] + uracil [extracellular space] => proton [cytosol] + uracil [cytosol]. uracil transport in via proton symport, encoded by Slackia_equolifaciens_DSM_24851__.RAST.CDS.708 or Slackia_equolifaciens_DSM_24851__.RAST.CDS.295.
- proton [extracellular space] + L-valine [extracellular space] <=> proton [cytosol] + L-valine [cytosol]. L-valine reversible transport via proton symport, encoded by Slackia_equolifaciens_DSM_24851__.RAST.CDS.1916. MetaNetX MNXR5323.
- proton [extracellular space] + Xanthine [extracellular space] => proton [cytosol] + Xanthine [cytosol]. xanthine transport in via proton symport, encoded by Slackia_equolifaciens_DSM_24851__.RAST.CDS.1052.
- L-glutamate [extracellular space] + Sodium [extracellular space] => L-glutamate [cytosol] + Sodium [cytosol]. Major Facilitator (Mfs) Tcdb:2.A.18.6.3, encoded by Slackia_equolifaciens_DSM_24851__.RAST.CDS.1010 or Slackia_equolifaciens_DSM_24851__.RAST.CDS.1325.
- L-arginine [extracellular space] + Ornithine [cytosol] <=> L-arginine [cytosol] + Ornithine [extracellular space]. Y+Lat2 Utilized Transport, encoded by Slackia_equolifaciens_DSM_24851__.RAST.CDS.239 or Slackia_equolifaciens_DSM_24851__.RAST.CDS.1732 or Slackia_equolifaciens_DSM_24851__.RAST.CDS.1113 or Slackia_equolifaciens_DSM_24851__.RAST.CDS.182. MetaNetX MNXR30738.
- Chloride [extracellular space] <=> Chloride [cytosol]. Major Facilitator(MFS) TCDB:2.A.1.14.6, no gene assigned. MetaNetX MNXR1218.
- ATP [cytosol] + Cu2+ [extracellular space] + Water [cytosol] => ADP [cytosol] + Cu2+ [cytosol] + proton [cytosol] + hydrogenphosphate [cytosol]. Copper transport via ABC system (EC 3.6.3.4), encoded by Slackia_equolifaciens_DSM_24851__.RAST.CDS.895 or Slackia_equolifaciens_DSM_24851__.RAST.CDS.1501 or Slackia_equolifaciens_DSM_24851__.RAST.CDS.2354 or Slackia_equolifaciens_DSM_24851__.RAST.CDS.781 or Slackia_equolifaciens_DSM_24851__.RAST.CDS.782. MetaNetX MNXR19990.
- ATP [cytosol] + Cu2+ [cytosol] + Water [cytosol] => ADP [cytosol] + Cu2+ [extracellular space] + proton [cytosol] + hydrogenphosphate [cytosol]. Copper export via ATPase (EC 3.6.3, 3.6.3.4), encoded by Slackia_equolifaciens_DSM_24851__.RAST.CDS.2354 or Slackia_equolifaciens_DSM_24851__.RAST.CDS.781 or Slackia_equolifaciens_DSM_24851__.RAST.CDS.782 or Slackia_equolifaciens_DSM_24851__.RAST.CDS.895 or Slackia_equolifaciens_DSM_24851__.RAST.CDS.1501. MetaNetX MNXR19990.
- potassium [extracellular space] <=> potassium [cytosol]. potassium transport via uniport reversible (facilitated diffusion), no gene assigned. MetaNetX MNXR3189.
- proton [extracellular space] + potassium [cytosol] => proton [cytosol] + potassium [extracellular space]. potassium proton antiporter irreversible, encoded by Slackia_equolifaciens_DSM_24851__.RAST.CDS.1284 or (Slackia_equolifaciens_DSM_24851__.RAST.CDS.2425 or Slackia_equolifaciens_DSM_24851__.RAST.CDS.2426).
- proton [extracellular space] + potassium [extracellular space] + Zinc [cytosol] <=> proton [cytosol] + potassium [cytosol] + Zinc [extracellular space]. Zinc transport out via antiport, no gene assigned. MetaNetX MNXR27629.